Photosynthesis > CAM/C4 photosynthesis
Capsicum annuum, MapMan bin assignment (PLAZA 5.0)

Identifier: 1.4
Parent bin: Photosynthesis
Child terms with annotated genes: Photosynthesis > CAM/C4 photosynthesis > phosphoenolpyruvate (PEP) carboxylase activity (8); Photosynthesis > CAM/C4 photosynthesis > NAD-dependent malate dehydrogenase (2)

Photosynthesis > CAM/C4 photosynthesis > phosphoenolpyruvate (PEP) carboxylase activity (8):
CAN.G1095.34, CAN.G1119.5, CAN.G1609.1, CAN.G162.7, CAN.G329.2, CAN.G374.11, CAN.G44.11, CAN.G456.1

Photosynthesis > CAM/C4 photosynthesis > NAD-dependent malate dehydrogenase (2):
- CAN.G1978.4
- CAN.G899.19
